# Predicted complex BTBD7-DOC2A-DOC2B-KCTD21 and others
Organism: Homo sapiens
Complex Portal accession: CPX-20391

Components:
- UBA1 (Ubiquitin-like modifier-activating enzyme 1, UniProt P22314)
- DOC2A (Double C2-like domain-containing protein alpha, UniProt Q14183)
- DOC2B (Double C2-like domain-containing protein beta, UniProt Q14184)
- KCTD21 (BTB/POZ domain-containing protein KCTD21, UniProt Q4G0X4)
- TTC21B (Tetratricopeptide repeat protein 21B, UniProt Q7Z4L5)
- UBASH3B (Ubiquitin-associated and SH3 domain-containing protein B, UniProt Q8TF42)
- BTBD7 (BTB/POZ domain-containing protein 7, UniProt Q9P203)
- MSRA (Mitochondrial peptide methionine sulfoxide reductase, UniProt Q9UJ68)
- RPH3A (Rabphilin-3A, UniProt Q9Y2J0)

hu.MAP: huMAP3_11939.1
Evidence: machine learning method evidence used in automatic assertion (ECO:0008004)